Coenzyme A biosynthesis in Ureibacillus endophyticus

Class: Cofactor biosynthesis. Proteins placed by automatic annotation (unreviewed entries).

Sub-pathway: CoA from (R)-pantothenate
Step 1 of 5: pantothenate kinase (EC 2.7.1.33). Genes: coaX (D8M03_13355, A0A494YWX3)
  (R)-pantothenate + ATP = (R)-4'-phosphopantothenate + ADP + H(+) [RHEA:16373]
Step 4 of 5: pantetheine-phosphate adenylyltransferase (EC 2.7.7.3). Genes: coaD (D8M03_01330, A0A494ZAF5)
  (R)-4'-phosphopantetheine + ATP + H(+) = 3'-dephospho-CoA + diphosphate [RHEA:19801]
Step 5 of 5: dephospho-CoA kinase (EC 2.7.1.24). Genes: coaE (D8M03_00505, A0A494ZD36)
  3'-dephospho-CoA + ATP = ADP + CoA + H(+) [RHEA:18245]
